A KEGG organism pathway
Organism: Phyllostomus hastatus (greater spear-nosed bat) (Eukaryotes > Animals > Mammals > Chiroptera)
Derived from the reference map by orthology, which does not show that the pathway is active here.

Interactions and regulation (reference wiring, genes placed by orthology):
  Key: -> activation, -| inhibition, => induced expression, =| repressed expression, --- binding, -+- dissociation, ..> indirect effect, -/- lost interaction, ... state change.
  ELF2/ELF1/ELF4 => CASP7
  PRDX2/PRDX4 -| XIAP
  XIAP -| CASP7; TRAF4
  CASP7 -| BTF3 group (BTF3, BTF3L4, 123821110 [EGD1], 123829895 [EGD1]); LMNB2/LMNB1; EIF5; PARP1
  TRAF4 -> MAP3K5
  MAP3K5 -> MAPK10/MAPK9/MAPK8 (indirect effect)
  MAPK10/MAPK9/MAPK8 -> JUN (phosphorylation)
  JUN => DUSP10
  DUSP10 -| MAPK10/MAPK9/MAPK8
  EIF2AK3 -> ATF4
  ATF4 -| XIAP (repression)
  HTRA2 -| XIAP
  CASP8 -> CASP7
  EGFR -> KRAS
  KRAS -> BRAF
  BRAF -> MAPK1/MAPK3
  the complex of STK3 + SAV1 + LATS1/LATS2 -| XIAP (repression)
  ATM -> TP63
  ATR -> TP63
  TRAF6 -> the complex of TAB2 + MAP3K7
  MAP3K7 -> MAP2K7 (phosphorylation)
  MAP2K7 -> MAPK10/MAPK9/MAPK8 (phosphorylation)

Genes:
  123821110: nascent polypeptide-associated complex subunit beta [K01527]
  BTF3 (123824794): nascent polypeptide-associated complex subunit beta [K01527]
  123829895: nascent polypeptide-associated complex subunit beta [K01527]
  BTF3L4 (123831058): nascent polypeptide-associated complex subunit beta [K01527]
  APAF1 (123810711): apoptotic protease-activating factor 1 isoform X1 [K02084]
  BOK (123823266): Bcl-2-related ovarian killer protein [K02561]
  TRAF6 (123809979): TNF receptor-associated factor 6 [K03175; EC 2.3.2.27]
  EIF5 (123808376): translation initiation factor 5 [K03262]
  PRDX2 (123828407): peroxiredoxin 2/4 [K03386; EC 1.11.1.24]
  PRDX4 (123830034): peroxiredoxin 2/4 [K03386; EC 1.11.1.24]
  EGFR (123811124): epidermal growth factor receptor isoform X1 [K04361; EC 2.7.10.1]
  BRAF (123829653): serine/threonine-protein kinase B-raf isoform X1 [K04365; EC 2.7.11.1]
  MAPK1 (123806569): mitogen-activated protein kinase 1 [K04371; EC 2.7.11.24]
  MAPK3 (123825523): mitogen-activated protein kinase 3 [K04371; EC 2.7.11.24]
  ATF4 (123816126): cyclic AMP-dependent transcription factor ATF-4 [K04374]
  CASP7 (123828762): caspase-7 isoform X1 [K04397; EC 3.4.22.60]
  CASP8 (123824482): caspase-8 isoform X1 [K04398; EC 3.4.22.61]
  TAB2 (123821688): TGF-beta-activated kinase 1 and MAP3K7-binding protein 2 isoform X1 [K04404]
  STK3 (123833073): serine/threonine-protein kinase 3 [K04412]
  MAP3K5 (123821582): mitogen-activated protein kinase kinase kinase 5 [K04426; EC 2.7.11.25]
  MAP3K7 (123821751): mitogen-activated protein kinase kinase kinase 7 isoform X1 [K04427; EC 2.7.11.25]
  MAP2K7 (123826609): dual specificity mitogen-activated protein kinase kinase 7 isoform X1 [K04431; EC 2.7.12.2]
  MAPK10 (123806902): mitogen-activated protein kinase 10 isoform X1 [K04440; EC 2.7.11.24]
  MAPK9 (123807193): mitogen-activated protein kinase 9 isoform X1 [K04440; EC 2.7.11.24]
  MAPK8 (123820887): mitogen-activated protein kinase 8 isoform X1 [K04440; EC 2.7.11.24]
  JUN (123831409): transcription factor AP-1 [K04448]
  XIAP (123827723): E3 ubiquitin-protein ligase XIAP [K04725; EC 2.3.2.27]
  AIFM1 (123827786): apoptosis-inducing factor 1, mitochondrial isoform X1 [K04727; EC 1.-.-.-]
  ATM (123818096): serine-protein kinase ATM isoform X1 [K04728; EC 2.7.11.1]
  TSPO (123816166): translocator protein [K05770]
  TSPO2 (123822158): translocator protein 2 [K05770]
  MFN2 (123831753): mitofusin-2 [K06030; EC 3.6.5.-]
  ATR (123827058): serine/threonine-protein kinase ATR [K06640; EC 2.7.11.1]
  LMNB2 (123814022): lamin-B2 [K07611]
  LMNB1 (123818154): lamin-B1 isoform X1 [K07611]
  KRAS (123812406): GTPase KRas isoform X1 [K07827]
  RHOT1 (123816928): mitochondrial Rho GTPase 1 [K07870; EC 3.6.5.-]
  HTRA2 (123811483): serine protease HTRA2, mitochondrial isoform X1 [K08669; EC 3.4.21.108]
  123811546: cytochrome c [K08738]
  123811721: cytochrome c [K08738]
  123826264: cytochrome c [K08738]
  123826376: cytochrome c [K08738]
  LATS1 (123821316): serine/threonine-protein kinase LATS1 isoform X1 [K08791; EC 2.7.11.1]
  LATS2 (123822701): serine/threonine-protein kinase LATS2 isoform X1 [K08791; EC 2.7.11.1]
  EIF2AK3 (123816301): eukaryotic translation initiation factor 2-alpha kinase 3 [K08860; EC 2.7.11.1]
  ELF2 (123813996): ETS-related transcription factor Elf-2 isoform X1 [K09428]
  ELF1 (123818763): ETS-related transcription factor Elf-1 isoform X1 [K09428]
  ELF4 (123827790): ETS-related transcription factor Elf-4 [K09428]
  TRAF4 (123817690): TNF receptor-associated factor 4 [K09848]
  TP63 (123827051): tumor protein 63 isoform X1 [K10149]
  BIRC6 (123811548): baculoviral IAP repeat-containing protein 6 (apollon) [K10586; EC 2.3.2.23]
  SAV1 (123808195): scaffold protein salvador [K16686]
  DNM1L (123813027): dynamin-1-like protein isoform X1 [K17065; EC 3.6.5.5]
  DUSP10 (123805461): dual specificity protein phosphatase 10 [K20216; EC 3.1.3.16, 3.1.3.48]
  PARP1 (123804554): poly [ADP-ribose] polymerase 1 [K24070; EC 2.4.2.30]

The pathway described above: Apoptosis - fly - Phyllostomus hastatus (greater spear-nosed bat)
KEGG pathway phas04214
Class: Cellular Processes > Cell growth and death

Apoptosis, or programmed cell death, is a critical factor in homeostasis in all multicellular organisms, playing a crucial role in removing excess unwanted cells without stimulation of an immune response. Caspases are the central components of the apoptotic response. In Drosophila, Dark promotes activation of the initiator caspase Dronc. Drosophila inhibitor of apoptosis protein 1 (DIAP1) inhibits Dronc and the effector caspases Drice and Dcp-1. RHG family proteins such as Rpr, Hid, Grim, Sickle, and Jafrac-2 promote cell death, in part by disrupting DIAP1's ability to inhibit caspase activity. Proapoptotic proteins such as caspases and RHG proteins are regulated through multiple pathways. The Drosophila steroid hormone ecdysone mediates cell death by controling the up-regulation of a number of proapoptotic genes. Cytotoxic stress such as DNA damage can activate P53, which in turn induces the expression of RHG genes. Eiger can initiate cell death through an IAP-sensitive cell death pathway via JNK signaling. Hid, a member of the RHG family, is negatively regulated by the epidermal growth factor (EGF) receptor-dependent survival signaling and positively regulated by the tumor suppressors Hippo, Salvador, and Warts.
